A KEGG organism pathway
Organism: Nannospalax galili (Upper Galilee mountains blind mole rat) (Eukaryotes > Animals > Mammals > Rodents)
The steps and any description are KEGG's general ones. This genome's genes are matched to them by orthology.

Interactions and regulation (reference wiring, genes placed by orthology)
Key: -> activation, -| inhibition, => induced expression, =| repressed expression, --- binding, -+- dissociation, ..> indirect effect, -/- lost interaction, ... state change.
103726091 [IGH]/103751925 [IGH] -> the complex of C1s + C1qa/C1qb/C1qc + C1r
the complex of C1s + C1qa/C1qb/C1qc + C1r -> the complex of C4a + C2
the complex of C4a + C2 -> C3
Cd80/Cd86/103742023 [CD80] -> Cd28
Cd40lg -> Cd40
103726091 [IGH]/103751925 [IGH] -> Fcgr1a/Fcgr2a/103746771 [FCGR3]

Genes
Ctsg (103739491): cathepsin G [K01319; EC 3.4.21.20]
103737354: neutrophil elastase-like [K01327; EC 3.4.21.37]
C1r (103727485): complement C1r [K01330; EC 3.4.21.41]
C1s (103727488): complement C1s [K01331; EC 3.4.21.42]
C2 (103724419): complement C2 [K01332; EC 3.4.21.43]
Tnf (103724452): tumor necrosis factor [K03156]
Cd40 (103751235): CD40 molecule [K03160]
Cd40lg (103740147): CD40 ligand [K03161]
C1qa (103746398): complement C1q A chain [K03986]
C1qb (103746400): complement C1q B chain [K03987]
C1qc (103746399): complement C1q C chain [K03988]
C4a (103724415): complement C4-A-like [K03989]
C3 (103737182): complement C3 [K03990]
103734494: complement C5-like [K03994]
C6 (103741375): complement C6 [K03995]
C7 (103741372): complement C7 [K03996]
C8a (103732494): complement C8 alpha chain [K03997]
C8b (103732454): complement C8 beta chain [K03998]
103728304: complement component 8 subunit gamma [K03999]
C8g (103741184): complement C8 gamma chain [K03999]
C9 (103741368): complement C9 [K04000]
Ifng (103745085): interferon gamma [K04687]
Grin2a (103731589): glutamate ionotropic receptor NMDA type subunit 2A [K05209]
Grin2b (103737584): glutamate ionotropic receptor NMDA type subunit 2B [K05210]
Cd80 (103742022): CD80 molecule [K05412]
103742023: CD80 antigen [K05412]
Cd86 (103741969): CD86 molecule [K05413]
Il10 (103725974): interleukin 10 [K05443]
Actn1 (103749304): actinin alpha 1 [K05699]
Actn4 (103750716): actinin alpha 4 [K05699]
103746771: low affinity immunoglobulin gamma Fc region receptor III-like [K06463]
Cd28 (103744474): CD28 molecule [K06470]
Fcgr2a (103746769): Fc fragment of IgG receptor IIa [K06472]
Fcgr1a (103742641): high affinity immunoglobulin gamma Fc receptor I [K06498]
103724457: HLA class II histocompatibility antigen, DRB1-10 beta chain-like [K06752]
103725871: patr class II histocompatibility antigen, DO beta chain-like [K06752]
103729147: rano class II histocompatibility antigen, B alpha chain [K06752]
103729158: rano class II histocompatibility antigen, A beta chain-like [K06752]
103729166: H-2 class II histocompatibility antigen, A-F alpha chain-like [K06752]
103729174: rano class II histocompatibility antigen, B-1 beta chain-like [K06752]
103731002: SLA class II histocompatibility antigen, DQ haplotype D alpha chain [K06752]
103731003: rano class II histocompatibility antigen, A beta chain-like [K06752]
103738064: rano class II histocompatibility antigen, B-1 beta chain [K06752]
103739735: SMH class II histocompatibility antigen, beta-1 chain-like [K06752]
103741888: HLA class II histocompatibility antigen, DR beta 4 chain-like [K06752]
103741891: HLA class II histocompatibility antigen, DR alpha chain [K06752]
103741892: HLA class II histocompatibility antigen, DRB1-1 beta chain-like [K06752]
103745137: RLA class II histocompatibility antigen, DP alpha-1 chain-like [K06752]
103745139: HLA class II histocompatibility antigen, DP alpha 1 chain-like [K06752]
103747550: HLA class II histocompatibility antigen, DP alpha 1 chain-like [K06752]
103747627: SMH class II histocompatibility antigen, beta-1 chain [K06752]
103747703: HLA class II histocompatibility antigen, DP alpha 1 chain-like [K06752]
103747994: HLA class II histocompatibility antigen, DM alpha chain [K06752]
103748078: class II histocompatibility antigen, M beta 1 chain [K06752]
103748403: SMH class II histocompatibility antigen, beta-1 chain-like [K06752]
103748487: HLA class II histocompatibility antigen, DO alpha chain [K06752]
103726091: putative V-set and immunoglobulin domain-containing-like protein IGHV4OR15-8 [K06856]
103751925: putative V-set and immunoglobulin domain-containing-like protein IGHV4OR15-8 [K06856]
Trim21 (103750829): tripartite motif containing 21 [K10651; EC 2.3.2.27]
Snrpb (103751141): small nuclear ribonucleoprotein polypeptides B and B1 [K11086]
Snrpd1 (103728983): small nuclear ribonucleoprotein D1 polypeptide [K11087]
Snrpd3 (103738070): small nuclear ribonucleoprotein D3 polypeptide [K11088]
Ro60 (103736707): 60 kDa SS-A/Ro ribonucleoprotein [K11089]
Ssb (103737977): lupus La protein [K11090]
103727888: histone H2AX [K11251]
103728040: histone H2A.Z [K11251]
103728171: histone H2A-Bbd type 1-like [K11251]
103728660: histone H2A type 1 [K11251]
103728663: histone H2A type 1-H [K11251]
103728667: histone H2A type 1 [K11251]
103728668: histone H2A type 1-H [K11251]
103728675: histone H2A type 1 [K11251]
103728677: histone H2A type 1-like [K11251]
103729053: histone H2A type 3 [K11251]
103729722: core histone macro-H2A.2 [K11251]
103733094: histone H2A type 1 [K11251]
103733098: histone H2A type 1 [K11251]
103733101: histone H2A type 1 [K11251]
103733108: histone H2A type 1-like [K11251]
103733115: histone H2A type 1 [K11251]
103733117: histone H2A type 1 [K11251]
103733127: histone H2A type 1-H-like [K11251]
103733143: histone H2A, sperm-like [K11251]
103734158: histone H2A-Bbd type 1-like [K11251]
103734994: histone H2A.V [K11251]
103742644: histone H2A type 2-A [K11251]
103742646: histone H2A type 2-A-like [K11251]
103742651: histone H2A type 2-C [K11251]
103742652: histone H2A type 2-B [K11251]
103746136: core histone macro-H2A.1 [K11251]
103746567: histone H2A-Bbd type 1-like [K11251]
103747948: histone H2A-Bbd type 1-like [K11251]
103747949: histone H2A-Bbd type 1-like [K11251]
103749476: histone H2A type 1-D-like [K11251]
103752318: histone H2A.J [K11251]
103728659: histone H2B type 1-M-like [K11252]
103728662: histone H2B type 1-M-like [K11252]
103728666: histone H2B type 1-M-like [K11252]
103728669: histone H2B type 1-M-like [K11252]
103728674: histone H2B type 1-M-like [K11252]
103728678: histone H2B type 1-H [K11252]
103728688: histone H2B type 1-like [K11252]
103729051: histone H2B type 3-A [K11252]
103729052: histone H2B type 3-B [K11252]
103733092: histone H2B type 1-H [K11252]
103733096: histone H2B type 1 [K11252]
103733099: histone H2B type 1 [K11252]
103733100: histone H2B type 1-H [K11252]
103733104: histone H2B type 1 [K11252]
103733105: histone H2B type 1-N-like [K11252]
103733109: histone H2B type 1-like [K11252]
103733116: histone H2B type 1-B [K11252]
103733126: histone H2B type 1-A [K11252]
103733695: histone H2B, sperm [K11252]
103738460: histone H2B subacrosomal variant-like [K11252]
103742643: histone H2B type 2-F [K11252]
103742645: histone H2B type 1-H-like [K11252]
103742650: histone H2B type 2-E [K11252]
H3f3a (103725105): H3 histone, family 3A [K11253]
103725771: histone H3.3-like [K11253]
103728671: histone H3 [K11253]
103728672: histone H3.1 [K11253]
103729037: histone H3.3C-like [K11253]
103729054: histone H3.1 [K11253]
103732026: histone H3.3-like [K11253]
H3f3b (103732716): H3 histone, family 3B [K11253]
103733091: uncharacterized LOC103733091 [K11253]
103733093: uncharacterized LOC103733093 [K11253]
103733102: histone H3 [K11253]
103733114: histone H3-like [K11253]
103733118: histone H3 [K11253]
103736648: histone H3.3-like [K11253]
103740671: histone H3.3-like [K11253]
103742647: histone H3-like [K11253]
103742648: histone H3-like [K11253]
103742649: histone H3 [K11253]
103728661: histone H4 [K11254]
103728676: histone H4 [K11254]
103733097: histone H4 [K11254]
103733103: histone H4 [K11254]
103733110: histone H4-like [K11254]
103733119: histone H4 [K11254]
103752320: histone H4 [K11254]
108490766: histone H4 [K11254]

Name of this pathway: Systemic lupus erythematosus - Nannospalax galili (Upper Galilee mountains blind mole rat)
KEGG pathway ngi05322
Class: Human Diseases > Immune disease
